One subsystem of EMBL GEMs Pseudomonas sabulinigri JCM 14963, a genome-scale metabolic model of Pseudomonas sabulinigri JCM 14963: 5 reactions and 2 genes.
The model file names no subsystems; reactions are grouped by the subsystem or pathway that their identifiers have in BiGG, VMH, KEGG or MetaCyc, so a group may be only a fragment of its pathway.

reaction | equation | compartment | EC | gene rule | PMID
Acetyl CoA C acyltransferase  decanoyl CoA | Acetyl-CoA + Decanoyl CoA <-> 3-Oxododecanoyl-CoA + Coenzyme A | cytosol | 2.3.1.16 | WP_092288225.1 | -
Acetyl CoA C acyltransferase  dodecanoyl CoA | Acetyl-CoA + Dodecanoyl CoA n C120CoA <-> 3-Oxotetradecanoyl-CoA + Coenzyme A | cytosol | - | WP_092288225.1 | -
Acyl CoA dehydrogenase  2 methylbutnoyl CoA | O2 + 2 2-Methylbutanoyl-CoA -> 2 H2O + 2 Trans-2-Methylbut-2-enoyl-CoA | cytosol | 1.3.99.2 | WP_092287672.1 | -
Acyl CoA dehydrogenase  decanoyl CoA | Nicotinamide adenine dinucleotide + Decanoyl CoA <-> Trans-Dec-2-enoyl-CoA + H+ + Nicotinamide adenine dinucleotide - reduced | cytosol | 1.1.1, 1.3.99.3 | WP_092287672.1 | -
Acyl CoA dehydrogenase  dodecanoyl CoA | Nicotinamide adenine dinucleotide + Dodecanoyl CoA n C120CoA <-> H+ + Nicotinamide adenine dinucleotide - reduced + Trans Dodec 2 enoyl CoA | cytosol | - | WP_092287672.1 | -

Genes: WP_092288225.1, WP_092287672.1

Subsystem: Lipids